Pathway: Nitrogen metabolism - Flavobacterium pectinovorum
KEGG pathway fpec00910
Organism: Flavobacterium pectinovorum (Prokaryotes > Bacteria > Bacteroidota > Flavobacterium)
Projected from a reference pathway through KEGG orthologs, so not all of it need apply to this organism.
Class: Metabolism > Energy metabolism

[Assimilatory nitrate reduction, nitrate => ammonia (module M00531, complete in this genome)]
(1) Nitrate => Nitrite. Nitrite + H2O + 2 Oxidized ferredoxin <=> Nitrate + 2 Reduced ferredoxin (R00791, EC 1.7.7.2). Catalysed by ferredoxin-nitrate reductase: Q1W71_09310. Alternatively: Nitrite + Acceptor + H2O <=> Nitrate + Reduced acceptor (R00798, EC 1.7.99.-). Catalysed by assimilatory nitrate reductase catalytic subunit: Q1W71_09385.
(2) Nitrite => Ammonia. Ammonia + 2 H2O + 6 Oxidized ferredoxin <=> Nitrite + 6 Reduced ferredoxin + 6 H+ (R00790, EC 1.7.7.1). Catalysed by ferredoxin-nitrite reductase: Q1W71_19785. Alternatively: Ammonia + 3 NAD+ + 2 H2O <=> Nitrite + 3 NADH + 3 H+ (R00787, EC 1.7.1.15). Catalysed by nitrite reductase (NADH) large subunit: nirB (Q1W71_09235); nitrite reductase (NADH) small subunit: nirD (Q1W71_09240).

[Further reactions]
  Nitrite => Nitric oxide. Nitric oxide + H2O + Ferricytochrome c <=> Nitrite + Ferrocytochrome c + H+ (R00783, EC 1.7.2.1). Catalysed by nitrite reductase (NO-forming): nirK (Q1W71_00145).
  Nitrite => Nitric oxide. Nitric oxide + H2O + Oxidized azurin <=> Nitrite + Reduced azurin + H+ (R00785, EC 1.7.2.1). Catalysed by nitrite reductase (NO-forming): nirK.
  Ammonia => L-Glutamine. ATP + L-Glutamate + Ammonia <=> ADP + Orthophosphate + L-Glutamine (R00253, EC 6.3.1.2). Catalysed by glutamine synthetase: Q1W71_24640, Q1W71_24645.
  L-Glutamate <=> Ammonia. L-Glutamate + NAD+ + H2O <=> 2-Oxoglutarate + Ammonia + NADH + H+ (R00243, EC 1.4.1.3). Catalysed by glutamate dehydrogenase (NAD(P)+): Q1W71_07170.
  L-Glutamate <=> Ammonia. L-Glutamate + NADP+ + H2O <=> 2-Oxoglutarate + Ammonia + NADPH + H+ (R00248, EC 1.4.1.13, 1.4.1.3, 1.4.1.4). Catalysed by glutamate dehydrogenase (NAD(P)+): Q1W71_07170; glutamate dehydrogenase (NADP+): gdhA (Q1W71_15885); glutamate synthase (NADPH) large chain: gltB (Q1W71_23795); glutamate synthase (NADPH) small chain: Q1W71_23790.
  L-Glutamine => L-Glutamate. 2 L-Glutamate + NADP+ <=> L-Glutamine + 2-Oxoglutarate + NADPH + H+ (R00114, EC 1.4.1.13). Catalysed by glutamate synthase (NADPH) large chain: gltB; glutamate synthase (NADPH) small chain: Q1W71_23790.
  CO2 => HCO3-. HCO3- + H+ <=> CO2 + H2O (R10092, EC 4.2.1.1). Catalysed by carbonic anhydrase: Q1W71_09570, can (Q1W71_09915).
  2-Nitropropane => Nitrite. Ethylnitronate + Oxygen + Reduced FMN <=> Acetaldehyde + Nitrite + FMN + H2O (R00025, EC 1.13.12.16). Catalysed by nitronate monooxygenase: Q1W71_02815.

[Other genes on the map]
  Q1W71_09260: MFS transporter [K02575]
  Q1W71_09395: MFS transporter [K02575]
  Q1W71_09400: MFS transporter [K02575]
  Q1W71_09295: CmpA/NrtA family ABC transporter substrate-binding protein [K15576]
  ntrB (Q1W71_09290): nitrate ABC transporter permease [K15577]
  Q1W71_09285: ABC transporter ATP-binding protein [K15578; EC 7.3.2.4]

[Modules complete in this genome]
  Assimilatory nitrate reduction, nitrate => ammonia (M00531)
